Pathway: Cysteine and methionine metabolism - Segatella oris
KEGG pathway poc00270
Organism: Segatella oris (Prokaryotes > Bacteria > Bacteroidota > Segatella)
The steps and any description are KEGG's general ones. This genome's genes are matched to them by orthology.
Class: Metabolism > Amino acid metabolism

Cysteine and methionine are sulfur-containing amino acids. Cysteine is synthesized from serine through different pathways in different organism groups. In bacteria and plants, cysteine is converted from serine (via acetylserine) by transfer of hydrogen sulfide. In animals, methionine-derived homocysteine is used as sulfur source and its condensation product with serine (cystathionine) is converted to cysteine. Cysteine is metabolized to pyruvate in multiple routes. Methionine is an essential amino acid, which animals cannot synthesize. In bacteria and plants, methionine is synthesized from aspartate. S-Adenosylmethionine (SAM), synthesized from methionine and ATP, is a methyl group donor in many important transfer reactions including DNA methylation for regulation of gene expression. SAM may also be used to regenerate methionine in the methionine salvage pathway.

## Cysteine biosynthesis, serine => cysteine (module M00021, complete in this genome)
Step 1: L-Serine <=> O-Acetyl-L-serine. L-Serine + Acetyl-CoA <=> O-Acetyl-L-serine + CoA (R00586, EC 2.3.1.30). Catalysed by serine O-acetyltransferase: cysE (NCTC13071_02062).
Step 2: O-Acetyl-L-serine + Hydrogen sulfide => L-Cysteine. O-Acetyl-L-serine + Hydrogen sulfide <=> L-Cysteine + Acetate (R00897, EC 2.5.1.47). Catalysed by cysteine synthase: cysK1 (NCTC13071_00297).

## Methionine biosynthesis, aspartate => homoserine => methionine (module M00017, partly present)
Step 1: L-Aspartate => 4-Phospho-L-aspartate. ATP + L-Aspartate <=> ADP + 4-Phospho-L-aspartate (R00480, EC 2.7.2.4). Catalysed by aspartate kinase: lysC (NCTC13071_01584); bifunctional aspartokinase / homoserine dehydrogenase 1: thrA (NCTC13071_01643).
Step 2: 4-Phospho-L-aspartate => L-Aspartate 4-semialdehyde. L-Aspartate 4-semialdehyde + Orthophosphate + NADP+ <=> 4-Phospho-L-aspartate + NADPH + H+ (R02291, EC 1.2.1.11). Catalysed by aspartate-semialdehyde dehydrogenase: asd (NCTC13071_00932).
Step 3: L-Aspartate 4-semialdehyde <=> L-Homoserine. L-Homoserine + NAD+ <=> L-Aspartate 4-semialdehyde + NADH + H+ (R01773, EC 1.1.1.3). Catalysed by bifunctional aspartokinase / homoserine dehydrogenase 1: thrA. Alternatively: L-Homoserine + NADP+ <=> L-Aspartate 4-semialdehyde + NADPH + H+ (R01775, EC 1.1.1.3). Catalysed by bifunctional aspartokinase / homoserine dehydrogenase 1: thrA.
Step 4: L-Homoserine <=> O-Succinyl-L-homoserine. Succinyl-CoA + L-Homoserine <=> CoA + O-Succinyl-L-homoserine (R01777, EC 2.3.1.46). Catalysed by homoserine O-succinyltransferase/O-acetyltransferase: metA (NCTC13071_01516).
Step 5: O-Succinyl-L-homoserine => L-Cystathionine. Reaction R03260. No gene is listed for this step.
Step 6: From the product of step 3: L-Homoserine => O-Phospho-L-homoserine. Reaction R01771. No gene is listed for this step.
Step 7: O-Phospho-L-homoserine => L-Cystathionine. Reaction R13363. No gene is listed for this step.
Step 8: L-Cystathionine => L-Homocysteine. L-Cystathionine + H2O <=> L-Homocysteine + Ammonia + Pyruvate (R01286, EC 4.4.1.13). Catalysed by cysteine-S-conjugate beta-lyase: patB (NCTC13071_02502).
Step 9: L-Homocysteine => L-Methionine. Reaction R00946 or R04405. No gene is listed for this step.

## Cysteine biosynthesis, methionine => cysteine (module M00609, partly present)
Step 1: L-Methionine => S-Adenosyl-L-methionine. Orthophosphate + Diphosphate + S-Adenosyl-L-methionine <=> ATP + L-Methionine + H2O (R00177, EC 2.5.1.6). Catalysed by S-adenosylmethionine synthetase: metK (NCTC13071_00616).
Step 2: S-Adenosyl-L-methionine => S-Adenosyl-L-homocysteine. Reaction R10404. No gene is listed for this step.
Step 3: S-Adenosyl-L-homocysteine => S-Ribosyl-L-homocysteine. S-Adenosyl-L-homocysteine + H2O <=> S-Ribosyl-L-homocysteine + Adenine (R00194, EC 3.2.2.9). Catalysed by adenosylhomocysteine nucleosidase: mtnN (NCTC13071_02428).
Step 4: S-Ribosyl-L-homocysteine => L-Homocysteine. S-Ribosyl-L-homocysteine <=> (S)-4,5-Dihydroxypentane-2,3-dione + L-Homocysteine (R01291, EC 4.4.1.21). Catalysed by S-ribosylhomocysteine lyase: luxS (NCTC13071_02429).
Step 5: L-Homocysteine => L-Cystathionine. Reaction R10305. No gene is listed for this step.
Step 6: L-Cystathionine <=> L-Cysteine. Reaction R01001. No gene is listed for this step.

## Further reactions
  5'-Methylthioadenosine => 5-Methylthio-D-ribose. 5'-Methylthioadenosine + H2O <=> Adenine + 5-Methylthio-D-ribose (R01401, EC 3.2.2.9). Catalysed by adenosylhomocysteine nucleosidase: mtnN.
  5'-Methylthioadenosine => S-Methyl-5-thio-D-ribose 1-phosphate. 5'-Methylthioadenosine + Orthophosphate <=> Adenine + S-Methyl-5-thio-D-ribose 1-phosphate (R01402, EC 2.4.2.28). Catalysed by purine-nucleoside/S-methyl-5'-thioadenosine phosphorylase / adenosine deaminase: yfiH (NCTC13071_02336).
  S-Adenosyl-L-methionine => S-Adenosyl-L-homocysteine. S-Adenosyl-L-methionine + DNA cytosine <=> S-Adenosyl-L-homocysteine + 5-Methylcytosine in DNA (R04858, EC 2.1.1.37). Catalysed by DNA (cytosine-5)-methyltransferase 1: haeIIIM (NCTC13071_00739), hpaIIM (NCTC13071_00769).
  Methanethiol => L-Methionine. O-Acetyl-L-homoserine + Methanethiol <=> L-Methionine + Acetate (R00651, EC 2.5.1.49). Catalysed by O-acetylhomoserine (thiol)-lyase: mdeA (NCTC13071_01795).
  L-Homoserine => O-Acetyl-L-homoserine. Acetyl-CoA + L-Homoserine <=> CoA + O-Acetyl-L-homoserine (R01776, EC 2.3.1.31). Catalysed by homoserine O-succinyltransferase/O-acetyltransferase: metA.
  O-Acetyl-L-homoserine => L-Homocysteine. O-Acetyl-L-homoserine + Hydrogen sulfide <=> L-Homocysteine + Acetate (R01287, EC 2.5.1.49). Catalysed by O-acetylhomoserine (thiol)-lyase: mdeA.
  O-Acetyl-L-homoserine => L-Homocysteine. O-Acetyl-L-homoserine + Thiosulfate + Thioredoxin + H+ <=> L-Homocysteine + Sulfite + Thioredoxin disulfide + Acetate (R02026). Catalysed by O-acetylhomoserine (thiol)-lyase: mdeA.
  2-Oxobutanoate <=> (S)-2-Aminobutanoate. (S)-2-Aminobutanoate + 2-Oxoglutarate <=> 2-Oxobutanoate + L-Glutamate (R10991, EC 2.6.1.42). Catalysed by branched-chain amino acid aminotransferase: ilvE (NCTC13071_02181).
  L-Cysteine <=> Pyruvate. L-Cysteine + H2O <=> Hydrogen sulfide + Pyruvate + Ammonia (R00782, EC 4.4.1.13). Catalysed by cysteine-S-conjugate beta-lyase: patB.
  3-Sulfino-L-alanine => 3-Sulfinylpyruvate. 3-Sulfino-L-alanine + 2-Oxoglutarate <=> 3-Sulfinylpyruvate + L-Glutamate (R02619, EC 2.6.1.1). Catalysed by aspartate aminotransferase: aspC (NCTC13071_01799), NCTC13071_02327.
  L-Cysteine <=> Mercaptopyruvate. L-Cysteine + 2-Oxoglutarate <=> Mercaptopyruvate + Glutamate (R00896, EC 2.6.1.1). Catalysed by aspartate aminotransferase: aspC, NCTC13071_02327.
  L-Cysteate <=> 3-Sulfopyruvate. L-Cysteate + 2-Oxoglutarate <=> 3-Sulfopyruvate + L-Glutamate (R02433, EC 2.6.1.1). Catalysed by aspartate aminotransferase: aspC, NCTC13071_02327.
  L-Cystine => Thiocysteine. L-Cystine + H2O <=> Pyruvate + Ammonia + Thiocysteine (R02408, EC 4.4.1.13). Catalysed by cysteine-S-conjugate beta-lyase: patB.
  L-Serine => Dehydroalanine. L-Serine <=> Dehydroalanine + H2O (R00590, EC 4.3.1.17). Catalysed by L-serine dehydratase: tdcG (NCTC13071_01660).
  O-Phospho-L-serine <=> 3-Phosphonooxypyruvate. O-Phospho-L-serine + 2-Oxoglutarate <=> 3-Phosphonooxypyruvate + L-Glutamate (R04173, EC 2.6.1.52). Catalysed by phosphoserine aminotransferase: serC (NCTC13071_01881).
  3-Phosphonooxypyruvate <=> 3-Phospho-D-glycerate. 3-Phospho-D-glycerate + NAD+ <=> 3-Phosphonooxypyruvate + NADH + H+ (R01513, EC 1.1.1.95). Catalysed by D-3-phosphoglycerate dehydrogenase / 2-oxoglutarate reductase: serA (NCTC13071_01880).
  O-Phospho-L-serine => L-Cysteine. O-Phospho-L-serine + Hydrogen sulfide <=> L-Cysteine + Orthophosphate (R07274, EC 2.5.1.47). Catalysed by cysteine synthase: cysK1.
  L-Methionine S-oxide => L-Methionine. L-Methionine + Thioredoxin disulfide + H2O <=> L-Methionine S-oxide + Thioredoxin (R02025, EC 1.8.4.14). Catalysed by L-methionine (R)-S-oxide reductase: msrC (NCTC13071_00244).
  (2R)-3-Sulfolactate <=> 3-Sulfopyruvate. (2R)-3-Sulfolactate + NAD+ <=> 3-Sulfopyruvate + NADH + H+ (R07136, EC 1.1.1.37). Catalysed by malate dehydrogenase: mdh (NCTC13071_00263).

## Modules complete in this genome
  Cysteine biosynthesis, serine => cysteine (M00021)
